# Phenylalanine, tyrosine and tryptophan biosynthesis - Tenacibaculum retecalamus
KEGG pathway trt00400
Organism: Tenacibaculum retecalamus (Prokaryotes > Bacteria > Bacteroidota > Tenacibaculum)
Genes are placed on KEGG's reference pathway by orthology. The organism may not use every step.
Only part of this genome's gene assignments is listed here.
Class: Metabolism > Amino acid metabolism

Tryptophan biosynthesis, chorismate => tryptophan (module M00023, partly present):
1. Chorismate => Anthranilate. Chorismate + Ammonia <=> Anthranilate + Pyruvate + H2O (R00985, EC 4.1.3.27). Catalysed by anthranilate synthase component I: PG912_03265; anthranilate synthase component II: PG912_03260. Alternatively: Chorismate + L-Glutamine <=> Anthranilate + Pyruvate + L-Glutamate (R00986, EC 4.1.3.27). Catalysed by anthranilate synthase component I: PG912_03265; anthranilate synthase component II: PG912_03260.
2. Anthranilate <=> N-(5-Phospho-D-ribosyl)anthranilate. N-(5-Phospho-D-ribosyl)anthranilate + Diphosphate <=> Anthranilate + 5-Phospho-alpha-D-ribose 1-diphosphate (R01073, EC 2.4.2.18). Catalysed by anthranilate phosphoribosyltransferase: trpD (PG912_03255).
3. N-(5-Phospho-D-ribosyl)anthranilate <=> 1-(2-Carboxyphenylamino)-1-deoxy-D-ribulose 5-phosphate (R03509, EC 5.3.1.24). Catalysed by phosphoribosylanthranilate isomerase: PG912_03245.
4. 1-(2-Carboxyphenylamino)-1-deoxy-D-ribulose 5-phosphate <=> Indoleglycerol phosphate. 1-(2-Carboxyphenylamino)-1-deoxy-D-ribulose 5-phosphate <=> Indoleglycerol phosphate + CO2 + H2O (R03508, EC 4.1.1.48). Catalysed by indole-3-glycerol phosphate synthase: trpC (PG912_03250).
5. Indoleglycerol phosphate <=> L-Tryptophan. L-Serine + Indoleglycerol phosphate <=> L-Tryptophan + D-Glyceraldehyde 3-phosphate + H2O (R02722, EC 4.2.1.20). Catalysed by tryptophan synthase alpha chain: trpA (PG912_03235).

Phenylalanine biosynthesis, chorismate => phenylpyruvate => phenylalanine (module M00024, partly present):
1. Chorismate <=> Prephenate (R01715, EC 5.4.99.5). Catalysed by chorismate mutase: PG912_02710.
2. Prephenate => Phenylpyruvate. Prephenate <=> Phenylpyruvate + H2O + CO2 (R01373, EC 4.2.1.51). Catalysed by prephenate dehydratase: PG912_02725.
3. Phenylpyruvate <=> L-Phenylalanine. L-Phenylalanine + 2-Oxoglutarate <=> Phenylpyruvate + L-Glutamate (R00694, EC 2.6.1.1, 2.6.1.9). Catalysed by aspartate aminotransferase: PG912_01310, PG912_07700; histidinol-phosphate aminotransferase: hisC (PG912_07975).

Tyrosine biosynthesis, chorismate => HPP => tyrosine (module M00025, partly present):
1. Chorismate <=> Prephenate. Reaction R01715 (PG912_02710), as in step 1 of module M00024.
2. Prephenate <=> 3-(4-Hydroxyphenyl)pyruvate. Prephenate + NAD+ <=> 3-(4-Hydroxyphenyl)pyruvate + CO2 + NADH + H+ (R01728, EC 1.3.1.12). Catalysed by prephenate dehydrogenase: PG912_02715.
3. 3-(4-Hydroxyphenyl)pyruvate <=> L-Tyrosine. L-Tyrosine + 2-Oxoglutarate <=> 3-(4-Hydroxyphenyl)pyruvate + L-Glutamate (R00734, EC 2.6.1.1, 2.6.1.9). Catalysed by aspartate aminotransferase: PG912_01310, PG912_07700; histidinol-phosphate aminotransferase: hisC.

Further reactions:
2-Dehydro-3-deoxy-D-arabino-heptonate 7-phosphate => 3-Dehydroquinate. 2-Dehydro-3-deoxy-D-arabino-heptonate 7-phosphate <=> 3-Dehydroquinate + Orthophosphate (R03083, EC 4.2.3.4). Catalysed by 3-dehydroquinate synthase: aroB (PG912_08020).
3-Dehydroquinate <=> 3-Dehydroshikimate. 3-Dehydroquinate <=> 3-Dehydroshikimate + H2O (R03084, EC 4.2.1.10). Catalysed by 3-dehydroquinate dehydratase II: aroQ (PG912_07180).
Shikimate 3-phosphate <=> 5-O-(1-Carboxyvinyl)-3-phosphoshikimate. Phosphoenolpyruvate + Shikimate 3-phosphate <=> Orthophosphate + 5-O-(1-Carboxyvinyl)-3-phosphoshikimate (R03460, EC 2.5.1.19). Catalysed by 3-phosphoshikimate 1-carboxyvinyltransferase: PG912_02895.
5-O-(1-Carboxyvinyl)-3-phosphoshikimate => Chorismate. 5-O-(1-Carboxyvinyl)-3-phosphoshikimate <=> Chorismate + Orthophosphate (R01714, EC 4.2.3.5). Catalysed by chorismate synthase: aroC (PG912_04155).
L-Arogenate => L-Phenylalanine. L-Arogenate <=> L-Phenylalanine + H2O + CO2 (R00691, EC 4.2.1.51). Catalysed by prephenate dehydratase: PG912_02725.
Indoleglycerol phosphate <=> Indole. Indoleglycerol phosphate <=> Indole + D-Glyceraldehyde 3-phosphate (R02340, EC 4.2.1.20). Catalysed by tryptophan synthase alpha chain: trpA.
Indole => L-Tryptophan. L-Serine + Indole <=> L-Tryptophan + H2O (R00674, EC 4.2.1.20). Catalysed by tryptophan synthase alpha chain: trpA.
L-Phenylalanine => L-Tyrosine. Tetrahydrobiopterin + L-Phenylalanine + Oxygen <=> Dihydrobiopterin + L-Tyrosine + H2O (R01795, EC 1.14.16.1). Catalysed by phenylalanine-4-hydroxylase: PG912_02095.
